# RNA processing > RNA surveillance > exosome complex > EXO9 core complex > component RRP42

Organism: Cardamine hirsuta
Source: MapMan bin assignment (PLAZA 5.0)

Genes assigned to this bin (1):
- CARHR082460

Identifier: 16.4.1.1.3
Parent bin: RNA processing > RNA surveillance > exosome complex > EXO9 core complex
